Organism: Pseudoduganella aquatica. Proteins placed by automatic annotation (unreviewed entries).

Sub-pathway: heme O from protoheme
Step 1 of 1: heme o synthase (EC 2.5.1.141). Genes: ctaB (GTP77_07835, A0A7X4HBI6)
  heme b + (2E,6E)-farnesyl diphosphate + H2O = Fe(II)-heme o + diphosphate [RHEA:28070]

Pathway: heme O biosynthesis (porphyrin-containing compound metabolism) in Pseudoduganella aquatica.
